Organism: Aquilegia oxysepala
Source: MapMan bin assignment (PLAZA 5.0)

Genes assigned to this bin (1):
- Aqoxy7G04057_Aqoxy7G04058

MapMan bin: External stimuli response > pathogen > effector-triggered immunity (ETI) network > RIN4-RPM1 immune signalling > RIN4-protein kinase (RIPK)
Identifier: 26.9.2.2.3
Parent bin: External stimuli response > pathogen > effector-triggered immunity (ETI) network > RIN4-RPM1 immune signalling
